Chromatin organisation > nucleosome remodeling > SWI/SNF chromatin remodeling complexes > BRM-associated complex > SMARCA component *(BRM)
Solanum tuberosum, MapMan bin assignment (Mercator4 v7, UniTato)

Identifier: 11.4.1.2.1
Parent bin: Chromatin organisation > nucleosome remodeling > SWI/SNF chromatin remodeling complexes > BRM-associated complex

Genes assigned to this bin (1):
- Soltu.DM.01G033850
